A KEGG organism pathway
Organism: Leptolyngbya boryana (Prokaryotes > Bacteria > Cyanobacteriota > Leptolyngbya)
Genes are placed on KEGG's reference pathway by orthology. The organism may not use every step.

Reactions:
- Homogentisate => 4-Maleylacetoacetate. Homogentisate + Oxygen <=> 4-Maleylacetoacetate (R02519, EC 1.13.11.5). Catalysed by homogentisate 1,2-dioxygenase: LBWT_7000.
- 4-Fumarylacetoacetate => Fumarate + Acetoacetate. Acetoacetate + Fumarate <=> 4-Fumarylacetoacetate + H2O (R01364, EC 3.7.1.2). Catalysed by fumarylacetoacetase: LBWT_7030.
- Acrylonitrile => Acrylamide. Acrylamide <=> Acrylonitrile + H2O (R05379, EC 4.2.1.84). Catalysed by nitrile hydratase subunit alpha: LBWT_14000; nitrile hydratase subunit beta: LBWT_14010.
- Phenylacetonitrile => 2-Phenylacetamide. Phenylacetonitrile + H2O <=> 2-Phenylacetamide (R07854, EC 4.2.1.84). Catalysed by nitrile hydratase subunit alpha: LBWT_14000; nitrile hydratase subunit beta: LBWT_14010.
- Phenylacetonitrile => Phenylacetic acid. Phenylacetonitrile + 2 H2O <=> Phenylacetic acid + Ammonia (R07855, EC 3.5.5.1). Catalysed by nitrilase: LBWT_30390.

Other genes on the map:
- LBWT_16330: amidase, Asp-tRNAAsn/Glu-tRNAGln amidotransferase

This pathway is Styrene degradation - Leptolyngbya boryana.
KEGG pathway lbo00643
Class: Metabolism > Xenobiotics biodegradation and metabolism
